Type IVB secretion/DNA transfer system in Nitratireductor OM-1

Genome GCF_003296175.1 (Alphaproteobacteria); 1 of 7 orthologous groups present.

- DotG, Type IVB secretion/DNA transfer system protein DotG/IcmE, contains pentapeptide repeats (COG1357): DEJ54_RS21315 (WP_206994602.1, 237 aa), DEJ54_RS21320 (WP_204360917.1, 241 aa)
Not found in this genome: DotC (COG6034), DotD (COG6035), DotE (COG6036), DotF (COG6037), DotH (COG6038), DotN (COG6039)
